MapMan bin: RNA processing > RNA homeostasis > NMD Nonsense-Mediated Decay > effector protein (UPF1)
Species: Solanum lycopersicum
Database: MapMan bin assignment (MapMan store resource 539)
Identifier: 16.4.6.3
Parent bin: RNA processing > RNA homeostasis > NMD Nonsense-Mediated Decay

Genes assigned to this bin (2):
- LOC101257199 (regulator of nonsense transcripts 1 homolog)
- LOC101258879 (regulator of nonsense transcripts 1 homolog)
